EMBL GEMs Grimontia indica AK16, a genome-scale metabolic model of Grimontia indica AK16: subsystems with one or two reactions
The model file names no subsystems; reactions are grouped by the subsystem or pathway that their identifiers have in BiGG, VMH, KEGG or MetaCyc, so a group may be only a fragment of its pathway.

Benzoate degradation
1. 3-oxoadipyl-CoA thiolase (3OXCOAT), EC 2.3.1.174
   Coenzyme A + 3-Oxoadipyl-CoA -> Acetyl-CoA + Succinyl-CoA  (cytosol)
   Genes: WP_002536333.1 or WP_002536763.1 or WP_002538725.1

Urea cycle and metabolism of amino groups
1. 4-Aminobutyraldehyde:NAD+ oxidoreductase (4ABUTD), EC 1.2.1.3
   4-Aminobutanal + H2O + Nicotinamide adenine dinucleotide phosphate -> 4-Aminobutanoate + 2 H+ + Nicotinamide adenine dinucleotide phosphate - reduced  (cytosol)
   Genes: WP_002542532.1

Propanoate metabolism
1. Acetyl-CoA synthase (propionate) (ACS2), EC 6.2.1.17
   ATP + Coenzyme A + Propionate (n-C3:0) -> AMP + Propanoyl-CoA + Diphosphate  (cytosol)
   Genes: WP_002535091.1 or WP_002541980.1
2. (S)-Methylmalonate semialdehyde:NAD+ oxidoreductase (CoA-propanoylating) (MMTSAO), EC 1.2.1.27
   Coenzyme A + Nicotinamide adenine dinucleotide + (S)-Methylmalonate semialdehyde -> CO2 + Nicotinamide adenine dinucleotide - reduced + Propanoyl-CoA  (cytosol)
   Genes: WP_002538311.1 or WP_002540140.1

IMP Biosynthesis
1. Phosphoribosylaminoimidazole carboxylase (AIRCr), EC 4.1.1.21
   5-amino-1-(5-phospho-D-ribosyl)imidazole + CO2 <-> 5-amino-1-(5-phospho-D-ribosyl)imidazole-4-carboxylate + H+  (cytosol)
   Genes: WP_002540855.1 and WP_002540857.1

Urea cycle/amino group metabolism
1. Arginase (ARGN), EC 3.5.3.1
   L-Arginine + H2O -> Ornithine + Urea  (cytosol)
   Genes: WP_002538879.1

ARG transport
1. Arginine/ornithine antiporter (ARGORNt7)
   Ornithine [cytosol] + L-Arginine [extracellular space] <-> L-Arginine [cytosol] + Ornithine [extracellular space]
   Genes: WP_002540543.1

Glycine, serine and threonine metabolism
1. Betaine-aldehyde dehydrogenase (BETALDHx), EC 1.2.1.8
   Betaine aldehyde + H2O + Nicotinamide adenine dinucleotide -> Glycine betaine + 2 H+ + Nicotinamide adenine dinucleotide - reduced  (cytosol)
   Genes: WP_002538025.1
2. L-cysteine (CYS), EC 4.2.1.22
   Hydrogen sulfide + L-Serine -> L-Cysteine + H2O  (cytosol)
   Genes: WP_002539104.1

Alternate Carbon and Nitrogen source, Amines and Polyamines Metabolism
1. Betaine-aldehyde dehydrogenase (BETALDHy), EC 1.2.1.8
   Betaine aldehyde + H2O + Nicotinamide adenine dinucleotide phosphate -> Glycine betaine + 2 H+ + Nicotinamide adenine dinucleotide phosphate - reduced  (cytosol)
   Genes: WP_002538025.1
2. CHOLINE-SULFATASE-RXN (CHOLSH), EC 3.1.6.6
   H2O + Choline sulfate -> Choline + H+ + Sulfate  (cytosol)
   Genes: WP_002541086.1

Cellulose Metabolism
1. Cellobiose phosphorylase (CEPA), EC 2.4.1.20
   Phosphate + Cellobiose <-> D-Glucose 1-phosphate + D-Glucose  (cytosol)
   Genes: WP_002540455.1

Other Amino Acid Metabolism
1. Choline dehydrogenase (CHOLD), EC 1.1.1.1
   Choline + Nicotinamide adenine dinucleotide -> Betaine aldehyde + H+ + Nicotinamide adenine dinucleotide - reduced  (cytosol)
   Genes: WP_002538026.1 or WP_002542476.1 or WP_002542672.1

Pyrimidine metabolism
1. DCMP deaminase (DCMPDA), EC 3.5.4.12
   DCMP + H+ + H2O <-> DUMP + Ammonium  (cytosol)
   Genes: WP_002535802.1
2. DCTP deaminase (DCTPD2), EC 3.5.4.13
   CTP + H+ + H2O -> Ammonium + UTP  (cytosol)

Phenylacetyl-CoA pathway
1. 1,2-Dihydroxy-1,2-dihydrophenylacetyl-CoA Hydratase/Isomerase/Ketothiolase complex (DHPACCOAHIT)
   Coenzyme A + 2 H2O + 1,2-Dihydroxy-1,2-dihydrophenylacetyl-CoA -> (3S)-3-Hydroxyadipyl-CoA + Acetyl-CoA + H+ + H2  (cytosol)
   Genes: WP_002538725.1 and WP_002538727.1 and WP_002538728.1

Riboflavin metabolism
1. GTP cyclohydrolase II (GTPCII)
   GTP + 3 H2O -> Formate + 2 H+ + Diphosphate + 2 5 Diamino 6 hydroxy 4 5 phosphoribosylamino pyrimidine  (cytosol)
   Genes: WP_002536997.1 or WP_002540239.1
2. Diaminohydroxyphosphoribosylaminopyrimidine deaminase (DHPPDA)
   H+ + H2O + 2 5 Diamino 6 hydroxy 4 5 phosphoribosylamino pyrimidine -> 5-Amino-6-(5'-phosphoribosylamino)uracil + Ammonium  (cytosol)
   Genes: WP_002536573.1

Tetrahydrobiopterin
1. 6,7-dihydropteridine reductase (DHPR), EC 1.5.1.34
   H+ + Nicotinamide adenine dinucleotide - reduced + 6,7-Dihydrobiopterin -> Nicotinamide adenine dinucleotide + Tetrahydrobiopterin  (cytosol)
   Genes: WP_002541634.1

Valine, leucine and isoleucine degradation
1. 3-hydroxyacyl-CoA dehydratase (3-hydroxyisobutyryl-CoA) (mitochondria) (ECOAH12), EC 4.2.1.17
   H2O + 2-Methylprop-2-enoyl-CoA -> (S)-3-Hydroxyisobutyryl-CoA  (cytosol)

Fructose and mannose metabolism
1. D Fructose 1 phosphate D glyceraldehyde 3 phosphate lyase (FBA2), EC 4.1.2.13
   D-Fructose 1-phosphate <-> Dihydroxyacetone phosphate + D-Glyceraldehyde  (cytosol)
   Genes: WP_002540174.1
2. D sorbitol dehydrogenase  D fructose producing (SBTD_D2), EC 1.1.1.15
   Nicotinamide adenine dinucleotide + D-Sorbitol -> D-Fructose + H+ + Nicotinamide adenine dinucleotide - reduced  (cytosol)

Phosphate and sulfur
1. FmnRD dependent monooxygenase  methanesulfonate (FDMO_1)
   Methanesulfonate + O2 + Flavin mononucleotide reduced -> Formaldehyde + FMN + H+ + H2O + Sulfite  (cytosol)
   Genes: WP_002540003.1
2. Sulfite reductase  NADPH2 (SULR_1), EC 1.8.1.2
   4 H+ + 3 Nicotinamide adenine dinucleotide phosphate - reduced + Sulfite -> 3 H2O + Hydrogen sulfide + 3 Nicotinamide adenine dinucleotide phosphate  (cytosol)
   Genes: WP_002540788.1

Iron uptake and metabolism
1. Flavodoxin reductase (NADPH) (FLDR2)
   2 Flavodoxin semi oxidized + Nicotinamide adenine dinucleotide phosphate - reduced -> 2 Flavodoxin reduced + H+ + Nicotinamide adenine dinucleotide phosphate  (cytosol)
   Genes: (WP_002535273.1 and WP_002539577.1) or (WP_002535273.1 and WP_002540390.1)

Membrane bioenergetics
1. FMN reductase  NADPH dependent (FMNRy)
   FMN + H+ + Nicotinamide adenine dinucleotide phosphate - reduced -> Nicotinamide adenine dinucleotide phosphate + Flavin mononucleotide reduced  (cytosol)
   Genes: WP_002541356.1

Putative Transporters
1. 4-aminobutyrate/glutamate antiport (GLUABUTt7)
   4-Aminobutanoate [cytosol] + L-Glutamate [extracellular space] <-> L-Glutamate [cytosol] + 4-Aminobutanoate [extracellular space]
   Genes: WP_002539214.1
2. 3-phenylpropionate transport via proton symport, reversible (PPPNt2r)
   H+ [extracellular space] + Phenylpropanoate [extracellular space] <-> H+ [cytosol] + Phenylpropanoate [cytosol]
   Genes: WP_002541993.1

Glyoxylate and dicarboxylate metabolism
1. Glycolate oxidase (GLYCTO1), EC 1.1.3.15
   Glycolate + O2 -> Glyoxylate + Hydrogen peroxide  (cytosol)
   Genes: WP_002536218.1 and WP_002536220.1 and WP_002536222.1
2. Glyoxylate oxidase (GLXO1)
   Glyoxylate + H2O + Nicotinamide adenine dinucleotide -> 2 H+ + Nicotinamide adenine dinucleotide - reduced + Oxalate  (cytosol)
   Genes: WP_002542532.1

Calvin cycle/Pentose phosphate pathway
1. Glyoxalase I; Ni-dependent (GLYOX_1), EC 4.4.1.5
   (R)-S-Lactoylglutathione <-> Reduced glutathione + Methylglyoxal  (cytosol)
   Genes: WP_002541114.1
2. Phosphoribulokinase (PRUK), EC 2.7.1.19
   ATP + D-Ribulose 5-phosphate -> ADP + H+ + D-Ribulose 1,5-bisphosphate  (cytosol)

Purine metabolism
1. Gnnuc (GNNUC), EC 3.2.2.8
   Guanosine + H2O -> Guanine + D-Ribose  (cytosol)
   Genes: WP_002538103.1

Glutathione metabolism
1. Glutathione peridoxase (GTHPi), EC 1.11.1.9
   2 Reduced glutathione + Hydrogen peroxide -> Oxidized glutathione + 2 H2O  (cytosol)
   Genes: WP_002538320.1

Central Metabolism
1. Inositol 2-dehydrogenase (INS2D), EC 1.1.1.18
   Myo-Inositol + Nicotinamide adenine dinucleotide -> H+ + Nicotinamide adenine dinucleotide - reduced + 2-Inosose  (cytosol)
   Genes: WP_002540154.1 or WP_002541914.1
2. 3-oxoacid CoA-transferase (Succinyl-CoA: acetoacetate) (OCOAT1), EC 2.8.3.5
   Acetoacetate + Succinyl-CoA -> Acetoacetyl-CoA + Succinate  (cytosol)
   Genes: WP_002536766.1

Respiratory chain
1. LDH D1 (LDH_D1)
   D-Lactate + Menaquinone 6 -> Pyruvate + Menaquinol 6  (cytosol)
   Genes: WP_002534992.1
2. NADPHQR
   H+ + Nicotinamide adenine dinucleotide phosphate - reduced + Menaquinone 6 -> Nicotinamide adenine dinucleotide phosphate + Menaquinol 6  (cytosol)
   Genes: WP_002541848.1

Laminarine Metabolism
1. Laminarinase (extracellular) (LMNe)
   14 H2O + Laminarin (n=30 repeat units, beta -1,3 glc) -> 15 Laminaribiose  (extracellular space)
   Genes: WP_002541187.1

Nucleotide Metabolism
1. 5-Methylcytosine aminohydrolase (MCSNAH), EC 3.5.4.1
   H+ + H2O + 5-Methylcytosine <-> Ammonium + Thymine  (cytosol)
   Genes: WP_002536978.1

Polyprenyl Metabolism
1. 2C-methyl-D-erythritol 2,4 cyclodiphosphate dehydratase (MECDPDH)
   2-C-methyl-D-erythritol 2,4-cyclodiphosphate + H+ -> 1-hydroxy-2-methyl-2-(E)-butenyl 4-diphosphate + H2O  (cytosol)
   Genes: WP_002536953.1

1 2 Propanediol Catabolism
1. Methylmalonate-semialdehyde dehydrogenase (propanol) (MMSAD2), EC 1.2.1.87
   Coenzyme A + Nicotinamide adenine dinucleotide + Propanal <-> H+ + Nicotinamide adenine dinucleotide - reduced + Propanoyl-CoA  (cytosol)
   Genes: WP_002542180.1

Inositol Metabolism
1. Methylmalonate-semialdehyde dehydrogenase (malonic semialdehyde) (MMSAD3), EC 1.2.1.27
   Coenzyme A + Malonate semialdehyde + Nicotinamide adenine dinucleotide -> Acetyl-CoA + CO2 + Nicotinamide adenine dinucleotide - reduced  (cytosol)
   Genes: WP_002540140.1 or WP_002542180.1

Other
1. Ammomnium proton dissociation (NH3c)
   H+ + Ammonia <-> Ammonium  (cytosol)
   Genes: none (spontaneous)

Biomass and maintenance functions
1. Nucleoside-triphosphatase (ATP) (NTP1), EC 3.6.4.9
   ATP + H2O -> ADP + H+ + Phosphate  (cytosol)
   Genes: WP_002535605.1 or WP_002535682.1 or WP_002540333.1 or WP_002541215.1
2. ATP maintenance requirement (ATPM), EC 3.6.1.15, 3.6.1.3, 3.6.1.5
   ATP + H2O -> ADP + H+ + Phosphate  (cytosol)
   Genes: none (spontaneous)

Nitrite metabolism
1. NTRARz
   Nitrate + Reduced thioredoxin -> H2O + Nitrite + Oxidized thioredoxin  (cytosol)
   Genes: WP_002536910.1

Arabinogalactan biosynthesis
1. Rhamnosyltransferase (LPS O16 antigen biosynthesis) (O16RHAT)
   DTDP-L-rhamnose + Undecaprenyl diphospho N-acetyl-glucosamine -> DTDP + H+ + Rhamanosyl-N-acetylglucosamyl-undecaprenyl diphosphate  (cytosol)

Homogentisate Pathway
1. L-Phenylalanine,tetrahydrobiopterin:oxygen oxidoreductase (4-hydroxylating) Phenylalanine, tyrosine and tryptophan biosynthesis EC:1.14.16.1 (PHETHPTOX)
   O2 + L-Phenylalanine + Tetrahydrobiopterin -> H2O + L-Tyrosine + 6,7-Dihydrobiopterin  (cytosol)
   Genes: WP_002536070.1

Respiration
1. Polyphosphate kinase (PPK2r)
   ATP + Diphosphate -> ADP + Inorganic triphosphate  (cytosol)
   Genes: WP_002535669.1 or WP_002536907.1
2. Polyphosphate kinase (PPKr)
   ATP + Phosphate -> ADP + Diphosphate  (cytosol)
   Genes: WP_002535669.1 or WP_002536907.1

Galactose metabolism
1. Raffinose galactohydrolase (RAFGH), EC 3.2.1.22
   H2O + Raffinose -> D-Galactose + Sucrose  (cytosol)
   Genes: WP_039849637.1

Alternate Carbon source
1. Raffinose hydrolase (RAFHpp), EC 3.2.1.26
   H2O + Raffinose -> D-Fructose + Melibiose  (periplasm)

Carbon fixation
1. Ribulose-bisphosphate carboxylase (RBCh), EC 4.1.1.39
   O2 + D-Ribulose 1,5-bisphosphate -> 2-Phosphoglycolate + 3-Phospho-D-glycerate + 2 H+  (cytosol)
   Genes: WP_002537133.1 and WP_002537135.1

Secondary transporters
1. D sorbitol transport in via proton symport (SBTt2)
   H+ [extracellular space] + D-Sorbitol [extracellular space] -> H+ [cytosol] + D-Sorbitol [cytosol]
   Genes: WP_002536010.1

Glycogen and sucrose metabolism
1. Sucrose phosphate synthase (SPS), EC 2.4.1.14
   D-Fructose 6-phosphate + UDPglucose -> H+ + Sucrose 6-phosphate + UDP  (cytosol)
   Genes: WP_002539610.1
2. Sucrose-phosphate phosphatase (SPP), EC 3.1.3.24
   H2O + Sucrose 6-phosphate -> Phosphate + Sucrose  (cytosol)

Alanine, aspartate and glutamate metabolism
1. Serine-pyruvate aminotransferase (SPTc), EC 2.6.1.51
   Pyruvate + L-Serine <-> L-Alanine + Hydroxypyruvate  (cytosol)
   Genes: WP_002540892.1

Oxidoreduction of electron transfer metabolites
1. Succinyl-coA reductase (NADPH) (SSCOARy), EC 1.2.1.76
   H+ + Nicotinamide adenine dinucleotide phosphate - reduced + Succinyl-CoA <-> Coenzyme A + Nicotinamide adenine dinucleotide phosphate + Succinic semialdehyde  (cytosol)
   Genes: WP_002540637.1

SUCC transport
1. Succinate transport via ABC system (SUCCabc)
   ATP [cytosol] + H2O [cytosol] + Succinate [extracellular space] -> ADP [cytosol] + H+ [cytosol] + Phosphate [cytosol] + Succinate [cytosol]
   Genes: WP_002536580.1

Cofactor and Prosthetic Group Metabolism
1. Hydrogen peroxide reductase (thioredoxin) (THIORDXi), EC 1.11.1.16
   Hydrogen peroxide + Reduced thioredoxin -> 2 H2O + Oxidized thioredoxin  (cytosol)
   Genes: (WP_002535469.1 and WP_002537953.1) or (WP_002537953.1 and WP_002538596.1)

Thiamine metabolism
1. Thiaminase (TMN), EC 3.5.99.2
   H2O + Thiamin -> 4-Amino-5-hydroxymethyl-2-methylpyrimidine + 4-Methyl-5-(2-hydroxyethyl)-thiazole + H+  (cytosol)

Tryptophan metabolism
1. Tryptophan transaminase (TRPTA), EC 2.6.1.27
   2-Oxoglutarate + L-Tryptophan <-> L-Glutamate + Indolepyruvate  (cytosol)
   Genes: WP_002535186.1 or WP_002538169.1

Aminosugar metabolism
1. UDP-N-acetyl-D-glucosamine 2-epimerase (Hydrolysis) (UAG2EMA), EC 5.1.3.7
   H2O + UDP-N-acetyl-D-glucosamine -> N-Acetyl-D-mannosamine + H+ + UDP  (cytosol)
   Genes: WP_002537767.1

UREA CYCLE
1. Urease (UREA), EC 3.5.1.5
   2 H+ + H2O + Urea -> CO2 + 2 Ammonium  (cytosol)
   Genes: (WP_002536050.1 and WP_002536052.1 and WP_002536054.1) or (WP_002536042.1 and WP_002536044.1 and WP_002536048.1 and WP_002536050.1 and WP_002536052.1 and WP_002536054.1 and WP_002536055.1)

Transport, ABC system
1. Urea transport via ABC system (periplasm) (UREAabcpp)
   ATP [cytosol] + H2O [cytosol] + Urea [periplasm] -> ADP [cytosol] + H+ [cytosol] + Phosphate [cytosol] + Urea [cytosol]
   Genes: WP_002536057.1 and WP_002536058.1 and WP_002536060.1 and WP_002536062.1 and WP_002536063.1

Nucleotides and nucleic acids
1. Uricase (URIC), EC 1.7.3.3
   2 H2O + O2 + Urate -> Allantoin + CO2 + Hydrogen peroxide  (cytosol)
   Genes: WP_002535933.1 or WP_002541339.1